Pathway: Sulfur relay system - Raphanus sativus (radish)
KEGG pathway rsz04122
Organism: Raphanus sativus (radish) (Eukaryotes > Plants > Eudicots > Mustard family)
Projected from a reference pathway through KEGG orthologs, so not all of it need apply to this organism.
Class: Genetic Information Processing > Folding, sorting and degradation

[Interactions and regulation (reference wiring, genes placed by orthology)]
  Key: -> activation, -| inhibition, => induced expression, =| repressed expression, --- binding, -+- dissociation, ..> indirect effect, -/- lost interaction, ... state change.
  108827328 [iscS] -> 108814582 [TST]/108823608 [TST]/108824092 [TST]
  108814582 [TST]/108823608 [TST]/108824092 [TST] -> 108828121 [MOCS3]
  108806442 [CTU1]/108817184 [CTU1] -> 108842448 [CTU2]/130494305 [CTU2]/130508264 [CTU2]
  108827328 [iscS] -> 108828121 [MOCS3]
  108847003 [URM1] group (108847003 [URM1], 108847004 [URM1], 108855683 [URM1], 130504662 [URM1], 130511698 [URM1]) -> 108828121 [MOCS3]
  108812686 [MOCS2B]/108854214 [MOCS2B] --- 108828121 [MOCS3]

[Genes]
  108814582: thiosulfate/3-mercaptopyruvate sulfurtransferase 1, mitochondrial isoform X1 [K01011; EC 2.8.1.1, 2.8.1.2]
  108823608: thiosulfate/3-mercaptopyruvate sulfurtransferase 2 isoform X1 [K01011; EC 2.8.1.1, 2.8.1.2]
  108824092: thiosulfate/3-mercaptopyruvate sulfurtransferase 1, mitochondrial isoform X1 [K01011; EC 2.8.1.1, 2.8.1.2]
  108812686: molybdopterin synthase catalytic subunit [K03635; EC 2.8.1.12]
  108854214: molybdopterin synthase catalytic subunit [K03635; EC 2.8.1.12]
  108857480: cyclic pyranopterin monophosphate synthase, mitochondrial [K03637; EC 4.6.1.17]
  108844330: GTP 3',8-cyclase, mitochondrial isoform X1 [K03639; EC 4.1.99.22]
  108844337: GTP 3',8-cyclase, mitochondrial isoform X1 [K03639; EC 4.1.99.22]
  108827328: cysteine desulfurase, mitochondrial [K04487; EC 2.8.1.7]
  108828121: adenylyltransferase and sulfurtransferase MOCS3 [K11996; EC 2.7.7.80, 2.8.1.11]
  108847003: ubiquitin-related modifier 1 homolog 1-like [K12161]
  108847004: ubiquitin-related modifier 1 homolog 1 [K12161]
  108855683: ubiquitin-related modifier 1 homolog 1 [K12161]
  130504662: ubiquitin-related modifier 1 homolog 1-like [K12161]
  130511698: ubiquitin-related modifier 1 homolog 1-like [K12161]
  108806442: cytoplasmic tRNA 2-thiolation protein 1 [K14168; EC 2.7.7.-]
  108817184: cytoplasmic tRNA 2-thiolation protein 1 [K14168; EC 2.7.7.-]
  108842448: cytoplasmic tRNA 2-thiolation protein 2 [K14169]
  130494305: cytoplasmic tRNA 2-thiolation protein 2-like [K14169]
  130508264: cytoplasmic tRNA 2-thiolation protein 2-like [K14169]
